Organism: Petunia axillaris
Source: MapMan bin assignment (PLAZA 5.0)

Genes assigned to this bin (2):
- Peaxi162Scf00003g02841
- Peaxi162Scf00141g00122

MapMan bin: Cellular respiration > oxidative phosphorylation > alternative NAD(P)H dehydrogenase activities > mitochondrial uncoupling protein (PUMP)
Identifier: 2.4.2.3
Parent bin: Cellular respiration > oxidative phosphorylation > alternative NAD(P)H dehydrogenase activities
